# Glycosphingolipid biosynthesis - globo and isoglobo series - Quercus lobata (valley oak)
KEGG pathway qlo00603
Organism: Quercus lobata (valley oak) (Eukaryotes > Plants > Eudicots > Beech family)
Derived from the reference map by orthology, which does not show that the pathway is active here.
Only part of this genome's gene assignments is listed here.
Class: Metabolism > Glycan biosynthesis and metabolism

Reactions:
Lactosylceramide => Globotriaosylceramide. UDP-D-galactose + Lactosylceramide <=> UDP + Globotriaosylceramide (R05960, EC 2.4.1.228). Catalysed by lactosylceramide 4-alpha-galactosyltransferase: 115952589, 115953959, 115965593, 115992543.
Globotriaosylceramide => Lactosylceramide. H2O + Globotriaosylceramide <=> D-Galactose + Lactosylceramide (R05961, EC 3.2.1.22). Catalysed by alpha-galactosidase: 115957789, 115963992, 115966255, 115966530, 115982162, 115982309, 115988403.
Globoside => Globotriaosylceramide. H2O + Globoside <=> N-Acetyl-D-galactosamine + Globotriaosylceramide (R05963, EC 3.2.1.52). Catalysed by hexosaminidase: HEXO1 (115955408), 115987091, 115987251, HEXO3 (115991999).
Globoside => IV4-alpha-Gal-Gb4Cer. UDP-D-galactose + Globoside <=> UDP + IV4-alpha-Gal-Gb4Cer (R11376, EC 2.4.1.228). Catalysed by lactosylceramide 4-alpha-galactosyltransferase: 115952589, 115953959, 115965593, 115992543.
NORint => NOR2 antigen. UDP-D-galactose + NORint <=> UDP + NOR2 antigen (R11377, EC 2.4.1.228). Catalysed by lactosylceramide 4-alpha-galactosyltransferase: 115952589, 115953959, 115965593, 115992543.
